Fatty acid biosynthesis in Trichophyton equinum CBS 127.97

Class: Lipid metabolism. Proteins placed by automatic annotation (unreviewed entries).

Member: very-long-chain (3R)-3-hydroxyacyl-CoA dehydratase (EC 4.2.1.134). Genes: TEQG_04679 (F2PUV3)
  a very-long-chain (3R)-3-hydroxyacyl-CoA = a very-long-chain (2E)-enoyl-CoA + H2O [RHEA:45812]
Member: very-long-chain 3-oxoacyl-CoA reductase (EC 1.1.1.330). Genes: TEQG_05324 (F2PWQ3)
  a very-long-chain (3R)-3-hydroxyacyl-CoA + NADP(+) = a very-long-chain 3-oxoacyl-CoA + NADPH + H(+) [RHEA:48680]
